Polyketide sugar unit biosynthesis - Pseudomonas hamedanensis
KEGG pathway phv00523
Organism: Pseudomonas hamedanensis (Prokaryotes > Bacteria > other Gammaproteobacteria > Pseudomonas)
The steps and any description are KEGG's general ones. This genome's genes are matched to them by orthology.
Only part of this genome's gene assignments is listed here.
Class: Metabolism > Metabolism of terpenoids and polyketides

[dTDP-L-Rha biosynthesis, Glc-1P => dTDP-L-Rha (module M00793, complete in this genome)]
(1) D-Glucose 1-phosphate => dTDP-glucose. dTTP + D-Glucose 1-phosphate <=> Diphosphate + dTDP-glucose (R02328, EC 2.7.7.24). Catalysed by glucose-1-phosphate thymidylyltransferase: rfbA (HU739_020935).
(2) dTDP-glucose => dTDP-4-oxo-6-deoxy-D-glucose. dTDP-glucose <=> dTDP-4-oxo-6-deoxy-D-glucose + H2O (R06513, EC 4.2.1.46). Catalysed by dTDP-glucose 4,6-dehydratase: rfbB (HU739_020945).
(3) dTDP-4-oxo-6-deoxy-D-glucose <=> dTDP-4-dehydro-beta-L-rhamnose (R06514, EC 5.1.3.13). Catalysed by dTDP-4-dehydrorhamnose 3,5-epimerase: rfbC (HU739_010040), rfbC (HU739_016215).
(4) dTDP-4-dehydro-beta-L-rhamnose => dTDP-L-rhamnose. dTDP-L-rhamnose + NADP+ <=> dTDP-4-dehydro-beta-L-rhamnose + NADPH + H+ (R02777, EC 1.1.1.133). Catalysed by dTDP-4-dehydrorhamnose reductase: rfbD (HU739_020940), HU739_025845.

[Modules complete in this genome]
* dTDP-L-Rha biosynthesis, Glc-1P => dTDP-L-Rha (M00793)
